Arginine and proline metabolism in Marinobacter antarcticus CGMCC 1 10835
Subsystem of EMBL GEMs Marinobacter antarcticus CGMCC 1 10835, a genome-scale metabolic model of Marinobacter antarcticus CGMCC 1 10835. It holds 36 reactions and 35 genes.
The model file names no subsystems; reactions are grouped by the subsystem or pathway that their identifiers have in BiGG, VMH, KEGG or MetaCyc, so a group may be only a fragment of its pathway.

1. Acetylornithine deacetylase (ACODA), EC 3.5.1.16
   N2-Acetyl-L-ornithine + H2O -> Acetate + Ornithine  (cytosol)
   Genes: WP_072795905.1

2. Ornithine carbamoyltransferase (OCBT), EC 2.1.3.3
   Carbamoyl phosphate + Ornithine <-> L-Citrulline + H+ + Phosphate  (cytosol)
   Genes: WP_072795078.1 or WP_072798982.1

3. Argininosuccinate synthase (ARGSS), EC 6.3.4.5
   L-Aspartate + ATP + L-Citrulline -> AMP + N(omega)-(L-Arginino)succinate + H+ + Diphosphate  (cytosol)
   Genes: WP_072796748.1

4. Argininosuccinate lyase (ARGSL), EC 4.3.2.1
   N(omega)-(L-Arginino)succinate <-> L-Arginine + Fumarate  (cytosol)
   Genes: WP_072794865.1

5. Arginine decarboxylase (ARGDC), EC 4.1.1.19
   L-Arginine + H+ -> Agmatine + CO2  (cytosol)
   Genes: WP_072794842.1

6. Arginine succinyltransferase (AST), EC 2.3.1.109
   L-Arginine + Succinyl-CoA -> CoA + H+ + N2-Succinyl-L-arginine  (cytosol)
   Genes: WP_072796167.1 or (WP_072796166.1 and WP_072796167.1)

7. Succinylarginine dihydrolase (SADH), EC 3.5.3.23
   2 H+ + 2 H2O + N2-Succinyl-L-arginine -> CO2 + 2 Ammonium + N2-Succinyl-L-ornithine  (cytosol)
   Genes: WP_072796169.1

8. Succinylornithine transaminase (SOTA), EC 2.6.1.81
   2-Oxoglutarate + N2-Succinyl-L-ornithine -> L-Glutamate + N2-Succinyl-L-glutamate 5-semialdehyde  (cytosol)
   Genes: WP_072796165.1

9. N-acetylglutamate synthase (ACGS), EC 2.3.1.1
   Acetyl-CoA + L-Glutamate -> N-Acetyl-L-glutamate + CoA + H+  (cytosol)
   Genes: WP_072795906.1 or WP_072798786.1

10. Acetylglutamate kinase (ACGK), EC 2.7.2.8
   N-Acetyl-L-glutamate + ATP -> N-Acetyl-L-glutamyl 5-phosphate + ADP  (cytosol)
   Genes: WP_072795902.1

11. N-acetyl-g-glutamyl-phosphate reductase (AGPR), EC 1.2.1.38
   N-Acetyl-L-glutamate 5-semialdehyde + NADP+ + Phosphate <-> N-Acetyl-L-glutamyl 5-phosphate + H+ + NADPH  (cytosol)
   Genes: WP_072794771.1

12. Acetylornithine transaminase (ACOTA), EC 2.6.1.11
   N2-Acetyl-L-ornithine + 2-Oxoglutarate <-> N-Acetyl-L-glutamate 5-semialdehyde + L-Glutamate  (cytosol)
   Genes: WP_072796165.1

13. Glutamate 5-kinase (GLU5K), EC 2.7.2.11
   ATP + L-Glutamate -> ADP + L-Glutamate 5-phosphate  (cytosol)
   Genes: WP_072799781.1

14. Glutamate-5-semialdehyde dehydrogenase (G5SD), EC 1.2.1.41
   L-Glutamate 5-phosphate + H+ + NADPH -> L-Glutamate 5-semialdehyde + NADP+ + Phosphate  (cytosol)
   Genes: WP_072798820.1

15. L-glutamate 5-semialdehyde dehydratase (spontaneous) (G5SADs)
   L-Glutamate 5-semialdehyde -> 1-Pyrroline-5-carboxylate + H+ + H2O  (cytosol)
   Genes: none (spontaneous)

16. 1-pyrroline-5-carboxylate dehydrogenase (P5CD), EC 1.5.1.12
   1-Pyrroline-5-carboxylate + 2 H2O + NAD+ -> L-Glutamate + H+ + NADH  (cytosol)
   Genes: WP_072796512.1

17. Pyrroline-5-carboxylate reductase (P5CR), EC 1.5.1.2
   1-Pyrroline-5-carboxylate + 2 H+ + NADPH -> NADP+ + L-Proline  (cytosol)
   Genes: WP_072797523.1

18. Proline dehydrogenase (PROD2), EC 1.5.99.8
   FAD + L-Proline -> 1-Pyrroline-5-carboxylate + FADH2 + H+  (cytosol)
   Genes: WP_072796512.1

19. Succinylglutamic semialdehyde dehydrogenase (SGSAD), EC 1.2.1.71
   H2O + NAD+ + N2-Succinyl-L-glutamate 5-semialdehyde -> 2 H+ + NADH + N2-Succinyl-L-glutamate  (cytosol)
   Genes: WP_072796168.1

20. Succinylglutamate desuccinylase (SGDS), EC 3.5.1.96
   H2O + N2-Succinyl-L-glutamate -> L-Glutamate + Succinate  (cytosol)
   Genes: WP_072796174.1

21. Ornithine cyclodeaminase (ORNCD), EC 4.3.1.12
   Ornithine -> Ammonium + L-Proline  (cytosol)
   Genes: WP_072795560.1

22. Ornithine Decarboxylase (ORNDC), EC 4.1.1.17
   H+ + Ornithine -> CO2 + Putrescine  (cytosol)
   Genes: WP_072795222.1

23. Putrescine Transaminase (PTRCTA), EC 2.6.1.82
   2-Oxoglutarate + Putrescine -> 4-Aminobutanal + L-Glutamate  (cytosol)

24. Aminobutyraldehyde dehydrogenase (ABUTD), EC 1.2.1.3
   4-Aminobutanal + H2O + NAD+ -> 4-Aminobutanoate + 2 H+ + NADH  (cytosol)
   Genes: WP_072797540.1

25. 4-aminobutyrate transaminase (ABTA), EC 2.6.1.19
   4-Aminobutanoate + 2-Oxoglutarate -> L-Glutamate + Succinic semialdehyde  (cytosol)

26. Succinate-semialdehyde dehydrogenase (NAD) (SSALx), EC 1.2.1.24
   H2O + NAD+ + Succinic semialdehyde -> 2 H+ + NADH + Succinate  (cytosol)
   Genes: WP_072796866.1

27. Succinate-semialdehyde dehydrogenase (NADP) (SSALy), EC 1.2.1.79
   H2O + NADP+ + Succinic semialdehyde -> 2 H+ + NADPH + Succinate  (cytosol)
   Genes: WP_072795779.1 or WP_072796866.1 or WP_072799350.1

28. Spermidine synthase (SPMS), EC 2.5.1.16
   S-Adenosylmethioninamine + Putrescine -> 5-Methylthioadenosine + H+ + Spermidine  (cytosol)
   Genes: WP_072794841.1

29. 5  methylthioadenosine phosphorylase (MTAP), EC 2.4.2.28
   5-Methylthioadenosine + Phosphate -> Adenine + 5-Methylthio-5-deoxy-D-ribose 1-phosphate  (cytosol)
   Genes: WP_072796836.1

30. 5-methylthioribose-1-phosphate isomerase (MTRI), EC 5.3.1.23
   5-Methylthio-5-deoxy-D-ribose 1-phosphate <-> 5-Methylthio-5-deoxy-D-ribulose 1-phosphate  (cytosol)
   Genes: WP_072799821.1

31. 5-Methylthio-5-deoxy-D-ribulose 1-phosphate dehydratase (MDRPD), EC 4.2.1.109
   5-Methylthio-5-deoxy-D-ribulose 1-phosphate -> H2O + 2,3-diketo-5-methylthio-1-phosphopentane  (cytosol)
   Genes: WP_072797889.1

32. 2,3-diketo-5-methylthio-1-phosphopentane degradation reaction (DKMPPD3)
   3 H2O + 2 NAD+ + 2,3-diketo-5-methylthio-1-phosphopentane -> Formate + 4 H+ + 2 NADH + Phosphate + 2-keto-4-methylthiobutyrate  (cytosol)

33. Adenosylmethionine decarboxylase (ADMDC), EC 4.1.1.50
   S-Adenosyl-L-methionine + H+ -> S-Adenosylmethioninamine + CO2  (cytosol)
   Genes: WP_072795911.1

34. Aminopeptidase (pro-gly) (AMPTASEPG)
   H2O + L-Prolinylglycine -> Glycine + L-Proline  (cytosol)
   Genes: WP_072797956.1 or WP_072799327.1

35. Arginine decarboxylase (ARGDCpp), EC 4.1.1.19
   L-Arginine + H+ -> Agmatine + CO2  (periplasm)
   Genes: WP_072794842.1

36. Carbamoyl-phosphate synthase (glutamine-hydrolysing) (CBPS), EC 6.3.5.5
   2 ATP + L-Glutamine + H2O + Bicarbonate -> 2 ADP + Carbamoyl phosphate + L-Glutamate + 2 H+ + Phosphate  (cytosol)
   Genes: WP_072796116.1 or WP_072796117.1 or (WP_072796116.1 and WP_072796117.1)

Genes: WP_072797540.1, WP_072795902.1, WP_072795906.1, WP_072798786.1, WP_072795905.1, WP_072796165.1, WP_072795911.1, WP_072794771.1, WP_072797956.1, WP_072799327.1, WP_072794842.1, WP_072794865.1, WP_072796748.1, WP_072796167.1, WP_072796166.1, WP_072796116.1, WP_072796117.1, WP_072798820.1, WP_072799781.1, WP_072797889.1, WP_072796836.1, WP_072799821.1, WP_072795078.1, WP_072798982.1, WP_072795560.1, WP_072795222.1, WP_072796512.1, WP_072797523.1, WP_072796169.1, WP_072796174.1, WP_072796168.1, WP_072794841.1, WP_072796866.1, WP_072795779.1, WP_072799350.1